Murein Biosynthesis in Mangrovibacter phragmitis MP23
Subsystem of EMBL GEMs Mangrovibacter phragmitis MP23, a genome-scale metabolic model of Mangrovibacter phragmitis MP23. It holds 12 reactions and 12 genes.
The model file names no subsystems; reactions are grouped by the subsystem or pathway that their identifiers have in BiGG, VMH, KEGG or MetaCyc, so a group may be only a fragment of its pathway.

- H2O + Two linked disacharide pentapeptide and tripeptide murein units (uncrosslinked, middle of chain) -> D-Alanine + Two linked disacharide tetrapeptide and tripeptide murein units (uncrosslinked, middle of chain) in the periplasm. Murein D,D-carboxypeptidase (murein5p3p) (periplasm) (EC 3.4.16.4), encoded by WP_064599619.1 or WP_064599898.1 or WP_064600176.1 or WP_064600741.1.
- H2O + Two linked disacharide tetrapeptide and tripeptide murein units (uncrosslinked, middle of chain) -> D-Alanine + Two linked disacharide tripeptide murein units (uncrosslinked, middle of chain) in the periplasm. Murein L,D-carboxypeptidase (murein4p3p) (periplasm) (EC 3.4.17.13), no gene assigned.
- 2 Undecaprenyl-diphospho-N-acetylmuramoyl-(N-acetylglucosamine)-L-ala-D-glu-meso-2,6-diaminopimeloyl-D-ala-D-ala [cytosol] -> 2 H+ [cytosol] + 2 Undecaprenyl diphosphate [cytosol] + Two linked disacharide pentapeptide murein units (uncrosslinked, middle of chain) [periplasm]. Murein polymerizing transglycosylase, encoded by WP_064595983.1 or WP_064597954.1 or WP_064599014.1 or WP_064600648.1 or (WP_064595983.1 and WP_064601384.1) or (WP_064597954.1 and WP_064601384.1) or (WP_064599014.1 and WP_064601384.1).
- Two linked disacharide pentapeptide murein units (uncrosslinked, middle of chain) -> D-Alanine + Two disacharide linked murein units, pentapeptide crosslinked tetrapeptide (A2pm->D-ala) (middle of chain) in the periplasm. Murein crosslinking transpeptidase 1A:(A2pm->D-ala) (periplasm), encoded by WP_064597954.1 or WP_064598801.1 or WP_064599014.1 or WP_064599625.1 or WP_064600331.1.
- H2O + Two disacharide linked murein units, pentapeptide crosslinked tetrapeptide (A2pm->D-ala) (middle of chain) -> D-Alanine + Two disacharide linked murein units, tetrapeptide corsslinked tetrapeptide (A2pm->D-ala) (middle of chain) in the periplasm. Murein D,D-carboxypeptidase (murein5px4p) (periplasm) (EC 3.4.16.4), encoded by WP_064599619.1 or WP_064599898.1 or WP_064600176.1 or WP_064600741.1.
- H2O + Two disacharide linked murein units, pentapeptide crosslinked tetrapeptide (A2pm->D-ala) (middle of chain) -> D-Alanyl-D-alanine + Two disacharide linked murein units, tripeptide crosslinked tetrapeptide (A2pm->D-ala) (middle of chain) in the periplasm. Murein L,D-carboxypeptidase (murein5px4p) (periplasm) (EC 3.4.17.13), no gene assigned.
- Two linked disacharide pentapeptide murein units (uncrosslinked, middle of chain) -> D-Alanyl-D-alanine + Two disacharide linked murein units, pentapeptide corsslinked tripeptide (A2pm->A2pm) (middle of chain) in the periplasm. Murein crosslinking transpeptidase 1B:(A2pm->A2pm) (periplasm), encoded by WP_064597954.1 or WP_064599014.1.
- H2O + Two linked disacharide pentapeptide murein units (uncrosslinked, middle of chain) -> D-Alanine + Two linked disacharide pentapeptide and tetrapeptide murein units (uncrosslinked, middle of chain) in the periplasm. Murein D,D-carboxypeptidase (murein5p5p) (periplasm) (EC 3.4.16.4), encoded by WP_064599619.1 or WP_064599898.1 or WP_064600176.1 or WP_064600741.1.
- H2O + Two linked disacharide pentapeptide and tetrapeptide murein units (uncrosslinked, middle of chain) -> D-Alanine + Two linked disacharide tetrapeptide murein units (uncrosslinked, middle of chain) in the periplasm. Murein D,D-carboxypeptidase (murein5p4p) (periplasm) (EC 3.4.16.4), encoded by WP_064599619.1 or WP_064599898.1 or WP_064600176.1 or WP_064600741.1.
- Undecaprenyl-diphospho-N-acetylmuramoyl-(N-acetylglucosamine)-L-ala-D-glu-meso-2,6-diaminopimeloyl-D-ala-D-ala [cytosol] + Two linked disacharide pentapeptide murein units (uncrosslinked, middle of chain) [periplasm] -> H+ [cytosol] + Undecaprenyl diphosphate [cytosol] + Three linked disacharide pentapeptide murein units (uncrosslinked, middle of chain) [periplasm]. Murein polymerizing transglycosylase 2 (three linked units), encoded by WP_064595983.1 or WP_064597954.1 or WP_064599014.1 or WP_064600648.1 or (WP_064595983.1 and WP_064601384.1) or (WP_064597954.1 and WP_064601384.1) or (WP_064599014.1 and WP_064601384.1).
- Three linked disacharide pentapeptide murein units (uncrosslinked, middle of chain) -> 2 D-Alanine + Three disacharide linked murein units (pentapeptide crosslinked tetrapeptide (A2pm->D-ala) tetrapeptide corsslinked tetrapeptide (A2pm->D-ala)) (middle of chain) in the periplasm. Murein crosslinking transpeptidase 1A:(A2pm->D-ala) (periplasm), encoded by WP_064597954.1 or WP_064598801.1 or WP_064599014.1 or WP_064599625.1 or WP_064600331.1.
- H2O + Three disacharide linked murein units (pentapeptide crosslinked tetrapeptide (A2pm->D-ala) tetrapeptide corsslinked tetrapeptide (A2pm->D-ala)) (middle of chain) -> D-Alanine + Three disacharide linked murein units (tetrapeptide crosslinked tetrapeptide (A2pm->D-ala) & tetrapeptide corsslinked tetrapeptide (A2pm->D-ala)) (middle of chain) in the periplasm. Murein D,D-carboxypeptidase (murein5px4px4p) (periplasm) (EC 3.4.16.4), encoded by WP_064599619.1 or WP_064599898.1 or WP_064600176.1 or WP_064600741.1.